# Valine, leucine and isoleucine biosynthesis - Rahnella aquatilis CIP 78.65 = ATCC 33071
KEGG pathway raq00290
Organism: Rahnella aquatilis CIP 78.65 = ATCC 33071 (Prokaryotes > Bacteria > Enterobacteria > Rahnella)
Genes are placed on KEGG's reference pathway by orthology. The organism may not use every step.
Class: Metabolism > Amino acid metabolism

Valine/isoleucine biosynthesis, pyruvate => valine / 2-oxobutanoate => isoleucine (module M00019, complete in this genome)
1) Pyruvate => (S)-2-Acetolactate. (S)-2-Acetolactate + CO2 <=> 2 Pyruvate (R00226, EC 2.2.1.6). Catalysed by acetolactate synthase I/II/III large subunit: Rahaq2_3838, Rahaq2_3961, Rahaq2_4388; acetolactate synthase I/III small subunit: Rahaq2_3837; acetolactate synthase II small subunit: Rahaq2_4387.
2) (S)-2-Acetolactate <=> 3-Hydroxy-3-methyl-2-oxobutanoic acid (R05071, EC 1.1.1.86). Catalysed by ketol-acid reductoisomerase: Rahaq2_4382.
3) 3-Hydroxy-3-methyl-2-oxobutanoic acid <=> (R)-2,3-Dihydroxy-3-methylbutanoate. (R)-2,3-Dihydroxy-3-methylbutanoate + NADP+ <=> 3-Hydroxy-3-methyl-2-oxobutanoic acid + NADPH + H+ (R04440, EC 1.1.1.86). Catalysed by ketol-acid reductoisomerase: Rahaq2_4382.
* Alternative to steps 2-3: (S)-2-Acetolactate => (R)-2,3-Dihydroxy-3-methylbutanoate. (R)-2,3-Dihydroxy-3-methylbutanoate + NADP+ <=> (S)-2-Acetolactate + NADPH + H+ (R04439, EC 1.1.1.86). Catalysed by ketol-acid reductoisomerase: Rahaq2_4382.
4) (R)-2,3-Dihydroxy-3-methylbutanoate => 3-Methyl-2-oxobutanoic acid. (R)-2,3-Dihydroxy-3-methylbutanoate <=> 3-Methyl-2-oxobutanoic acid + H2O (R04441, EC 4.2.1.9). Catalysed by dihydroxy-acid dehydratase: Rahaq2_4385.
5) 3-Methyl-2-oxobutanoic acid => L-Valine. L-Valine + 2-Oxoglutarate <=> 3-Methyl-2-oxobutanoic acid + L-Glutamate (R01214, EC 2.6.1.42). Catalysed by branched-chain amino acid aminotransferase: Rahaq2_4386.
6) New starting compound: 2-Oxobutanoate => (S)-2-Aceto-2-hydroxybutanoate. Pyruvate + 2-Oxobutanoate <=> (S)-2-Aceto-2-hydroxybutanoate + CO2 (R08648, EC 2.2.1.6). Catalysed by acetolactate synthase I/II/III large subunit: Rahaq2_3838, Rahaq2_3961, Rahaq2_4388; acetolactate synthase I/III small subunit: Rahaq2_3837; acetolactate synthase II small subunit: Rahaq2_4387.
7) (S)-2-Aceto-2-hydroxybutanoate <=> (R)-3-Hydroxy-3-methyl-2-oxopentanoate (R05069, EC 1.1.1.86). Catalysed by ketol-acid reductoisomerase: Rahaq2_4382.
8) (R)-3-Hydroxy-3-methyl-2-oxopentanoate <=> (R)-2,3-Dihydroxy-3-methylpentanoate. (R)-2,3-Dihydroxy-3-methylpentanoate + NADP+ <=> (R)-3-Hydroxy-3-methyl-2-oxopentanoate + NADPH + H+ (R05068, EC 1.1.1.86). Catalysed by ketol-acid reductoisomerase: Rahaq2_4382.
9) (R)-2,3-Dihydroxy-3-methylpentanoate => (S)-3-Methyl-2-oxopentanoic acid. (R)-2,3-Dihydroxy-3-methylpentanoate <=> (S)-3-Methyl-2-oxopentanoic acid + H2O (R05070, EC 4.2.1.9). Catalysed by dihydroxy-acid dehydratase: Rahaq2_4385.
10) (S)-3-Methyl-2-oxopentanoic acid => L-Isoleucine. L-Isoleucine + 2-Oxoglutarate <=> (S)-3-Methyl-2-oxopentanoic acid + L-Glutamate (R02199, EC 2.6.1.42). Catalysed by branched-chain amino acid aminotransferase: Rahaq2_4386.

Leucine biosynthesis, 2-oxoisovalerate => 2-oxoisocaproate (module M00432, complete in this genome)
1) 3-Methyl-2-oxobutanoic acid + Acetyl-CoA => alpha-Isopropylmalate. alpha-Isopropylmalate + CoA <=> Acetyl-CoA + 3-Methyl-2-oxobutanoic acid + H2O (R01213, EC 2.3.3.13). Catalysed by 2-isopropylmalate synthase: Rahaq2_3037, Rahaq2_3841.
2) alpha-Isopropylmalate <=> (2R,3S)-3-Isopropylmalate. alpha-Isopropylmalate <=> 2-Isopropylmaleate + H2O (R03968, EC 4.2.1.33). Catalysed by 3-isopropylmalate/(R)-2-methylmalate dehydratase large subunit: Rahaq2_3843; 3-isopropylmalate/(R)-2-methylmalate dehydratase small subunit: Rahaq2_3844. Then: (2R,3S)-3-Isopropylmalate <=> 2-Isopropylmaleate + H2O (R04001, EC 4.2.1.33). Catalysed by 3-isopropylmalate/(R)-2-methylmalate dehydratase large subunit: Rahaq2_3843; 3-isopropylmalate/(R)-2-methylmalate dehydratase small subunit: Rahaq2_3844.
3) (2R,3S)-3-Isopropylmalate => 4-Methyl-2-oxopentanoate. (2R,3S)-3-Isopropylmalate + NAD+ <=> (2S)-2-Isopropyl-3-oxosuccinate + NADH + H+ (R04426, EC 1.1.1.85). Catalysed by 3-isopropylmalate dehydrogenase: Rahaq2_3842. Then: 4-Methyl-2-oxopentanoate + CO2 <=> (2S)-2-Isopropyl-3-oxosuccinate (R01652). Non-enzymatic.

Isoleucine biosynthesis, pyruvate => 2-oxobutanoate (module M00535, partly present)
1) Pyruvate => (R)-2-Methylmalate. Reaction R07399. No gene is listed for this step.
2) (R)-2-Methylmalate => 2-Methylmaleate. (R)-2-Methylmalate <=> 2-Methylmaleate + H2O (R03896, EC 4.2.1.35). Catalysed by 3-isopropylmalate/(R)-2-methylmalate dehydratase large subunit: Rahaq2_3843; 3-isopropylmalate/(R)-2-methylmalate dehydratase small subunit: Rahaq2_3844.
3) 2-Methylmaleate => D-erythro-3-Methylmalate. 2-Methylmaleate + H2O <=> D-erythro-3-Methylmalate (R03898, EC 4.2.1.35). Catalysed by 3-isopropylmalate/(R)-2-methylmalate dehydratase large subunit: Rahaq2_3843; 3-isopropylmalate/(R)-2-methylmalate dehydratase small subunit: Rahaq2_3844.
4) D-erythro-3-Methylmalate => 2-Oxobutanoate. 2-Oxobutanoate + CO2 + NADH + H+ <=> D-erythro-3-Methylmalate + NAD+ (R00994, EC 1.1.1.85). Catalysed by 3-isopropylmalate dehydrogenase: Rahaq2_3842.

Further reactions
* L-Threonine => 2-Oxobutanoate. L-Threonine <=> 2-Oxobutanoate + Ammonia (R00996, EC 4.3.1.19). Catalysed by threonine dehydratase: Rahaq2_4384.
* 3-Methyl-2-oxobutanoic acid <=> L-Valine. L-Valine + Pyruvate <=> 3-Methyl-2-oxobutanoic acid + L-Alanine (R01215, EC 2.6.1.66). Catalysed by valine--pyruvate aminotransferase: Rahaq2_0012; alanine-synthesizing transaminase: Rahaq2_1332.
* L-Leucine <=> 4-Methyl-2-oxopentanoate. L-Leucine + 2-Oxoglutarate <=> 4-Methyl-2-oxopentanoate + L-Glutamate (R01090, EC 2.6.1.42). Catalysed by branched-chain amino acid aminotransferase: Rahaq2_4386.

Modules complete in this genome
* Valine/isoleucine biosynthesis, pyruvate => valine / 2-oxobutanoate => isoleucine (M00019)
* Isoleucine biosynthesis, threonine => 2-oxobutanoate => isoleucine (M00570)
* Leucine biosynthesis, 2-oxoisovalerate => 2-oxoisocaproate (M00432)
